Phosphatidylcholine biosynthesis in Quiscalus mexicanus

Class: Phospholipid metabolism. Proteins placed by automatic annotation (unreviewed entries).

Sub-pathway: phosphatidylcholine from phosphocholine
Step 1 of 2: choline-phosphate cytidylyltransferase (EC 2.7.7.15). Genes: Pcyt1a (QUIMEX_R12056, A0A7L2F7F4), Pcyt1b (QUIMEX_R06403, A0A7L2F7S6)
  phosphocholine + CTP + H(+) = CDP-choline + diphosphate [RHEA:18997]

Not placed at a step:
Member. Genes: Pemt (QUIMEX_R03122, A0A7L2ET55)
  1,2-di-(9Z,12Z-octadecadienoyl)-sn-glycero-3-phospho-N,N-dimethylethanolamine + S-adenosyl-L-methionine = 1,2-di-(9Z,12Z-octadecadienoyl)-sn-glycero-3-phosphocholine + S-adenosyl-L-homocysteine + H(+) [RHEA:70747]
  1,2-di-(9Z,12Z,15Z-octadecatrienoyl)-sn-glycero-3-phospho-N-methylethanolamine + S-adenosyl-L-methionine = 1,2-di-(9Z,12Z,15Z-octadecatrienoyl)-sn-glycero-3-phospho-N,N-dimethylethanolamine + S-adenosyl-L-homocysteine + H(+) [RHEA:70755]
  1,2-di-(9Z-octadecenoyl)-sn-glycero-3-phospho-N,N-dimethylethanolamine + S-adenosyl-L-methionine = 1,2-di-(9Z-octadecenoyl)-sn-glycero-3-phosphocholine + S-adenosyl-L-homocysteine + H(+) [RHEA:70623]
  1-hexadecanoyl-2-(4Z,7Z,10Z,13Z,16Z,19Z-docosahexaenoyl)-sn-glycero-3-phospho-N-methylethanolamine + S-adenosyl-L-methionine = 1-hexadecanoyl-2-(4Z,7Z,10Z,13Z,16Z,19Z-docosahexaenoyl)-sn-glycero-3-phospho-N,N-dimethylethanolamine + S-adenosyl-L-homocysteine + H(+) [RHEA:70767]
  1,2-di-(9Z,12Z-octadecadienoyl)-sn-glycero-3-phosphoethanolamine + S-adenosyl-L-methionine = 1,2-di-(9Z,12Z-octadecadienoyl)-sn-glycero-3-phospho-N-methylethanolamine + S-adenosyl-L-homocysteine + H(+) [RHEA:70739]
  1-hexadecanoyl-2-(4Z,7Z,10Z,13Z,16Z,19Z-docosahexaenoyl)-sn-glycero-3-phospho-N,N-dimethylethanolamine + S-adenosyl-L-methionine = 1-hexadecanoyl-2-(4Z,7Z,10Z,13Z,16Z,19Z-docosahexaenoyl)-sn-glycero-3-phosphocholine + S-adenosyl-L-homocysteine + H(+) [RHEA:70771]
  1-hexadecanoyl-2-(4Z,7Z,10Z,13Z,16Z,19Z-docosahexaenoyl)-sn-glycero-3-phosphoethanolamine + S-adenosyl-L-methionine = 1-hexadecanoyl-2-(4Z,7Z,10Z,13Z,16Z,19Z-docosahexaenoyl)-sn-glycero-3-phospho-N-methylethanolamine + S-adenosyl-L-homocysteine + H(+) [RHEA:70763]
  1,2-di-(9Z,12Z,15Z-octadecatrienoyl)-sn-glycero-3-phospho-N,N-dimethylethanolamine + S-adenosyl-L-methionine = 1,2-di-(9Z,12Z,15Z-octadecatrienoyl)-sn-glycero-3-phosphocholine + S-adenosyl-L-homocysteine + H(+) [RHEA:70759]
  1,2-di-(9Z-octadecenoyl)-sn-glycero-3-phosphoethanolamine + S-adenosyl-L-methionine = 1,2-di-(9Z-octadecenoyl)-sn-glycero-3-phospho-N-methylethanolamine + S-adenosyl-L-homocysteine + H(+) [RHEA:70619]
  1,2-di-(9Z,12Z,15Z-octadecatrienoyl)-sn-glycero-3-phosphoethanolamine + S-adenosyl-L-methionine = 1,2-di-(9Z,12Z,15Z-octadecatrienoyl)-sn-glycero-3-phospho-N-methylethanolamine + S-adenosyl-L-homocysteine + H(+) [RHEA:70751]
  1,2-di-(9Z-octadecenoyl)-sn-glycero-3-phospho-N-methylethanolamine + S-adenosyl-L-methionine = 1,2-di-(9Z-octadecenoyl)-sn-glycero-3-phospho-N,N-dimethylethanolamine + S-adenosyl-L-homocysteine + H(+) [RHEA:46112]
  1,2-di-(9Z,12Z-octadecadienoyl)-sn-glycero-3-phospho-N-methylethanolamine + S-adenosyl-L-methionine = 1,2-di-(9Z,12Z-octadecadienoyl)-sn-glycero-3-phospho-N,N-dimethylethanolamine + S-adenosyl-L-homocysteine + H(+) [RHEA:70743]
